Glycolysis / Gluconeogenesis - Burkholderia cenocepacia H111
KEGG pathway bceo00010
Organism: Burkholderia cenocepacia H111 (Prokaryotes > Bacteria > Betaproteobacteria > Burkholderia)
Projected from a reference pathway through KEGG orthologs, so not all of it need apply to this organism.
Class: Metabolism > Carbohydrate metabolism

Glycolysis is the process of converting glucose into pyruvate and generating small amounts of ATP (energy) and NADH (reducing power). It is a central pathway that produces important precursor metabolites: six-carbon compounds of glucose-6P and fructose-6P and three-carbon compounds of glycerone-P, glyceraldehyde-3P, glycerate-3P, phosphoenolpyruvate, and pyruvate. Acetyl-CoA, another important precursor metabolite, is produced by oxidative decarboxylation of pyruvate. When the enzyme genes of this pathway are examined in completely sequenced genomes, the reaction steps of three-carbon compounds from glycerone-P to pyruvate form a conserved core module, which is found in almost all organisms and which sometimes contains operon structures in bacterial genomes. Gluconeogenesis is a synthesis pathway of glucose from noncarbohydrate precursors. It is essentially a reversal of glycolysis with minor variations of alternative paths.

Gluconeogenesis, oxaloacetate => fructose-6P (module M00003, complete in this genome)
Step 1: Oxaloacetate => Phosphoenolpyruvate. GTP + Oxaloacetate <=> GDP + Phosphoenolpyruvate + CO2 (R00431, EC 4.1.1.32). Catalysed by phosphoenolpyruvate carboxykinase (GTP): pckG (I35_5439). Alternatively: ITP + Oxaloacetate <=> IDP + Phosphoenolpyruvate + CO2 (R00726, EC 4.1.1.32). Catalysed by phosphoenolpyruvate carboxykinase (GTP): pckG.
Step 2: Phosphoenolpyruvate <=> 2-Phospho-D-glycerate. 2-Phospho-D-glycerate <=> Phosphoenolpyruvate + H2O (R00658, EC 4.2.1.11). Catalysed by enolase 1/2/3: eno (I35_2107).
Step 3: 2-Phospho-D-glycerate <=> 3-Phospho-D-glycerate (R01518, EC 5.4.2.11). Catalysed by 2,3-bisphosphoglycerate-dependent phosphoglycerate mutase: gmpA (I35_2927); 2,3-bisphosphoglycerate-dependent phosphoglycerate mutase: I35_0533.
Step 4: 3-Phospho-D-glycerate <=> 3-Phospho-D-glyceroyl phosphate. ATP + 3-Phospho-D-glycerate <=> ADP + 3-Phospho-D-glyceroyl phosphate (R01512, EC 2.7.2.3). Catalysed by phosphoglycerate kinase: pgk (I35_2698).
Step 5: 3-Phospho-D-glyceroyl phosphate <=> D-Glyceraldehyde 3-phosphate. D-Glyceraldehyde 3-phosphate + Orthophosphate + NAD+ <=> 3-Phospho-D-glyceroyl phosphate + NADH + H+ (R01061, EC 1.2.1.12). Catalysed by glyceraldehyde 3-phosphate dehydrogenase (phosphorylating): gapA (I35_0487).
Step 6: D-Glyceraldehyde 3-phosphate <=> Glycerone phosphate (R01015, EC 5.3.1.1). Catalysed by triosephosphate isomerase (TIM): tpiA (I35_2270).
Step 7: Glycerone phosphate + D-Glyceraldehyde 3-phosphate <=> D-Fructose 1,6-bisphosphate. D-Fructose 1,6-bisphosphate <=> Glycerone phosphate + D-Glyceraldehyde 3-phosphate (R01068, EC 4.1.2.13). Catalysed by fructose-bisphosphate aldolase, class II: cbbA (I35_2696).
Step 8: D-Fructose 1,6-bisphosphate => D-Fructose 6-phosphate. D-Fructose 1,6-bisphosphate + H2O <=> D-Fructose 6-phosphate + Orthophosphate (R00762, EC 3.1.3.11). Catalysed by fructose-1,6-bisphosphatase I: fbp (I35_0876).

Pyruvate oxidation, pyruvate => acetyl-CoA (module M00307, complete in this genome)
Step 1: Pyruvate + Thiamin diphosphate => 2-(alpha-Hydroxyethyl)thiamine diphosphate. Pyruvate + Thiamin diphosphate <=> 2-(alpha-Hydroxyethyl)thiamine diphosphate + CO2 (R00014, EC 1.2.4.1). Catalysed by pyruvate dehydrogenase E1 component: aceE (I35_2138), I35_5769.
Step 2: 2-(alpha-Hydroxyethyl)thiamine diphosphate + Enzyme N6-(lipoyl)lysine <=> [Dihydrolipoyllysine-residue acetyltransferase] S-acetyldihydrolipoyllysine + Thiamin diphosphate (R03270, EC 1.2.4.1). Catalysed by pyruvate dehydrogenase E1 component: aceE, I35_5769.
Step 3: [Dihydrolipoyllysine-residue acetyltransferase] S-acetyldihydrolipoyllysine <=> Acetyl-CoA + Enzyme N6-(dihydrolipoyl)lysine. Acetyl-CoA + Enzyme N6-(dihydrolipoyl)lysine <=> CoA + [Dihydrolipoyllysine-residue acetyltransferase] S-acetyldihydrolipoyllysine (R02569, EC 2.3.1.12). Catalysed by pyruvate dehydrogenase E2 component (dihydrolipoyllysine-residue acetyltransferase): acoC (I35_1828), pdhB (I35_2137).
Alternative to steps 1-3: Pyruvate => Acetyl-CoA. Pyruvate + CoA + NAD+ <=> Acetyl-CoA + CO2 + NADH + H+ (R00209, EC 1.2.1.104). Catalysed by pyruvate dehydrogenase E1 component: aceE, I35_5769; dihydrolipoyl dehydrogenase: lpdV (I35_1126), odhL (I35_1415), I35_2136; pyruvate dehydrogenase E2 component (dihydrolipoyllysine-residue acetyltransferase): acoC, pdhB.
Step 4: Enzyme N6-(dihydrolipoyl)lysine <=> Enzyme N6-(lipoyl)lysine. Enzyme N6-(dihydrolipoyl)lysine + NAD+ <=> Enzyme N6-(lipoyl)lysine + NADH + H+ (R07618, EC 1.8.1.4). Catalysed by dihydrolipoyl dehydrogenase: lpdV, odhL, I35_2136.

Glycolysis (Embden-Meyerhof pathway), glucose => pyruvate (module M00001, partly present)
Step 1: alpha-D-Glucose => alpha-D-Glucose 6-phosphate. ATP + alpha-D-Glucose <=> ADP + alpha-D-Glucose 6-phosphate (R01786, EC 2.7.1.2). Catalysed by glucokinase: glk (I35_0824).
Step 2: alpha-D-Glucose 6-phosphate <=> D-Fructose 6-phosphate (R13199, EC 5.3.1.9). Catalysed by glucose-6-phosphate isomerase: pgi (I35_1911).
Step 3: D-Fructose 6-phosphate => D-Fructose 1,6-bisphosphate. Reaction R00756 or R05805. No gene is listed for this step.
Step 4: D-Fructose 1,6-bisphosphate <=> Glycerone phosphate + D-Glyceraldehyde 3-phosphate. Reaction R01068 (cbbA), as in step 7 of module M00003.
Step 5: Glycerone phosphate <=> D-Glyceraldehyde 3-phosphate. Reaction R01015 (tpiA), as in step 6 of module M00003.
Step 6: D-Glyceraldehyde 3-phosphate <=> 3-Phospho-D-glyceroyl phosphate. Reaction R01061 (gapA), as in step 5 of module M00003.
Step 7: 3-Phospho-D-glyceroyl phosphate <=> 3-Phospho-D-glycerate. Reaction R01512 (pgk), as in step 4 of module M00003.
Step 8: 3-Phospho-D-glycerate <=> 2-Phospho-D-glycerate. Reaction R01518 (gmpA, I35_0533), as in step 3 of module M00003.
Step 9: 2-Phospho-D-glycerate <=> Phosphoenolpyruvate. Reaction R00658 (eno), as in step 2 of module M00003.
Step 10: Phosphoenolpyruvate => Pyruvate. ATP + Pyruvate <=> ADP + Phosphoenolpyruvate (R00200, EC 2.7.1.40). Catalysed by pyruvate kinase: pykA (I35_2697).

Further reactions
alpha-D-Glucose <=> beta-D-Glucose (R01602, EC 5.1.3.3). Catalysed by aldose 1-epimerase: I35_0474, I35_4664, I35_7372, I35_7698.
beta-D-Glucose => beta-D-Glucose 6-phosphate. ATP + beta-D-Glucose <=> ADP + beta-D-Glucose 6-phosphate (R01600, EC 2.7.1.2). Catalysed by glucokinase: glk.
alpha-D-Glucose 6-phosphate <=> beta-D-Glucose 6-phosphate (R02739, EC 5.3.1.9). Catalysed by glucose-6-phosphate isomerase: pgi.
alpha-D-Glucose 6-phosphate <=> beta-D-Fructose 6-phosphate (R02740, EC 5.3.1.9). Catalysed by glucose-6-phosphate isomerase: pgi.
D-Glyceraldehyde 3-phosphate => 3-Phospho-D-glycerate. D-Glyceraldehyde 3-phosphate + NADP+ + H2O <=> 3-Phospho-D-glycerate + NADPH + H+ (R01058, EC 1.2.1.9). Catalysed by glyceraldehyde-3-phosphate dehydrogenase (NADP+): I35_4392.
Pyruvate <=> Phosphoenolpyruvate. ATP + Pyruvate + H2O <=> AMP + Phosphoenolpyruvate + Orthophosphate (R00199, EC 2.7.9.2). Catalysed by pyruvate, water dikinase: ppsA (I35_2000).
Acetate => Acetyl-CoA. ATP + Acetate + CoA <=> AMP + Diphosphate + Acetyl-CoA (R00235, EC 6.2.1.1). Catalysed by acetyl-CoA synthetase: I35_1201, I35_2210, I35_6079, I35_6268, I35_7673, I35_7862.
Acetaldehyde <=> Acetate. Acetaldehyde + NAD+ + H2O <=> Acetate + NADH + H+ (R00710, EC 1.2.1.3). Catalysed by aldehyde dehydrogenase (NAD+): I35_1748, I35_2484, I35_5951, I35_7136, I35_7291, I35_7415.
Acetaldehyde <=> Acetate. Acetaldehyde + NADP+ + H2O <=> Acetate + NADPH + H+ (R00711, EC 1.2.1.-). Catalysed by aldehyde dehydrogenase: acoD (I35_0066).
Ethanol <=> Acetaldehyde. Ethanol + NADP+ <=> Acetaldehyde + NADPH + H+ (R00746, EC 1.1.1.2). Catalysed by alcohol dehydrogenase (NADP+): I35_3177.
Ethanol <=> Acetaldehyde. Ethanol + NAD+ <=> Acetaldehyde + NADH + H+ (R00754, EC 1.1.1.1). Catalysed by S-(hydroxymethyl)glutathione dehydrogenase / alcohol dehydrogenase: I35_2674; alcohol dehydrogenase, propanol-preferring: adhA (I35_5426), I35_7072.
D-Glucose 1-phosphate <=> alpha-D-Glucose 6-phosphate (R00959, EC 5.4.2.2). Catalysed by phosphomannomutase / phosphoglucomutase: manB (I35_0760).
Ethanol <=> Acetaldehyde. Ethanol + 2 Ferricytochrome c <=> 2 Ferrocytochrome c + Acetaldehyde + 2 H+ (R05198, EC 1.1.2.8). Catalysed by alcohol dehydrogenase (cytochrome c): I35_6264.
Ethanol => Acetaldehyde. Ethanol + Ubiquinone <=> Acetaldehyde + Ubiquinol (R09479, EC 1.1.5.5). Catalysed by alcohol dehydrogenase (quinone), cytochrome c subunit: I35_5210, I35_5395, I35_7535.

Compounds on the reference map, across all species
Pyruvate; Acetyl-CoA; D-Glucose; Acetate; Oxaloacetate; Thiamin diphosphate; Phosphoenolpyruvate; Acetaldehyde; D-Fructose 6-phosphate; D-Glucose 1-phosphate; Glycerone phosphate; D-Glyceraldehyde 3-phosphate; (S)-Lactate; 3-Phospho-D-glycerate; beta-D-Glucose; 3-Phospho-D-glyceroyl phosphate; alpha-D-Glucose; D-Fructose 1,6-bisphosphate; Ethanol; 2-Phospho-D-glycerate; alpha-D-Glucose 6-phosphate; 2,3-Bisphospho-D-glycerate; beta-D-Glucose 6-phosphate; Salicin; 2-(alpha-Hydroxyethyl)thiamine diphosphate; Arbutin; Arbutin 6-phosphate; Salicin 6-phosphate; Enzyme N6-(lipoyl)lysine; Enzyme N6-(dihydrolipoyl)lysine; [Dihydrolipoyllysine-residue acetyltransferase] S-acetyldihydrolipoyllysine

Modules complete in this genome
Glycolysis, core module involving three-carbon compounds (M00002)
Gluconeogenesis, oxaloacetate => fructose-6P (M00003)
Pyruvate oxidation, pyruvate => acetyl-CoA (M00307)

Related pathways
Citrate cycle (TCA cycle); Pentose phosphate pathway; Starch and sucrose metabolism; Pyruvate metabolism; Propanoate metabolism; Carbon fixation by Calvin cycle
